Organism: Pseudoleptotrichia goodfellowii JCM16774, genome GCF_007990505.1 (Fusobacteriota); 32 of 67 orthologous groups of one pathway present.

- DusA, tRNA-dihydrouridine synthase (COG0042; EC 1.3.1.91): FVE72_RS03355 (WP_026737258.1, 311 aa), FVE72_RS06320 (WP_258454741.1, 331 aa)
  (1) 5,6-dihydrouridine(20) in tRNA + NADP(+) = uridine(20) in tRNA + NADPH + H(+). (2) 5,6-dihydrouridine(20) in tRNA + NAD(+) = uridine(20) in tRNA + NADH + H(+)
- MiaA, tRNA A37 N6-isopentenylltransferase MiaA (COG0324; EC 2.5.1.75): FVE72_RS09140 (WP_036056190.1, 304 aa)
  adenosine(37) in tRNA + dimethylallyl diphosphate = N(6)-dimethylallyladenosine(37) in tRNA + diphosphate
- MiaB, tRNA A37 methylthiotransferase MiaB (COG0621; EC 2.8.4.3): FVE72_RS01410 (WP_051411716.1, 453 aa), FVE72_RS03110 (WP_026737218.1, 441 aa)
  N(6)-dimethylallyladenosine(37) in tRNA + (sulfur carrier)-SH + AH2 + 2 S-adenosyl-L-methionine = 2-methylsulfanyl-N(6)-dimethylallyladenosine(37) in tRNA + (sulfur carrier)-H + 5'-deoxyadenosine + L-methionine + A + S-adenosyl-L-homocysteine + 2 H(+)
- TsaB, tRNA A37 threonylcarbamoyladenosine modification protein TsaB (COG1214): FVE72_RS10180 (WP_026738240.1, 246 aa)
- TsaC, tRNA A37 threonylcarbamoyladenosine synthetase subunit TsaC/SUA5/YrdC (COG0009; EC 2.7.7.87): FVE72_RS03145 (WP_026737224.1, 201 aa)
  L-threonine + hydrogencarbonate + ATP = L-threonylcarbamoyladenylate + diphosphate + H2O
- TsaD, tRNA A37 threonylcarbamoyltransferase TsaD (COG0533; EC 2.3.1.234): FVE72_RS10110 (WP_026738230.1, 333 aa)
  L-threonylcarbamoyladenylate + adenosine(37) in tRNA = N(6)-L-threonylcarbamoyladenosine(37) in tRNA + AMP + H(+)
- TsaE, tRNA A37 threonylcarbamoyladenosine biosynthesis protein TsaE (COG0802): FVE72_RS10185 (WP_006806889.1, 155 aa)
- TcdA, tRNA A37 threonylcarbamoyladenosine dehydratase (COG1179): FVE72_RS06190 (WP_026737675.1, 251 aa)
- Trm11, tRNA G10 N-methylase Trm11 (COG1041; EC 2.1.1.214): FVE72_RS00660 (WP_026736857.1, 249 aa)
  guanosine(10) in tRNA + S-adenosyl-L-methionine = N(2)-methylguanosine(10) in tRNA + S-adenosyl-L-homocysteine + H(+)
- TrmB, tRNA G46 N7-methylase TrmB (COG0220; EC 2.1.1.33): FVE72_RS07595 (WP_026737871.1, 238 aa)
  guanosine(46) in tRNA + S-adenosyl-L-methionine = N(7)-methylguanosine(46) in tRNA + S-adenosyl-L-homocysteine
- TrmD, tRNA G37 N-methylase TrmD (COG0336; EC 2.1.1.228): FVE72_RS04405 (WP_026737398.1, 247 aa)
  guanosine(37) in tRNA + S-adenosyl-L-methionine = N(1)-methylguanosine(37) in tRNA + S-adenosyl-L-homocysteine + H(+)
- MnmA, tRNA U34 2-thiouridine synthase MnmA/TrmU, contains the PP-loop ATPase domain (COG0482; EC 2.8.1.13): FVE72_RS03515 (WP_026737277.1, 365 aa), FVE72_RS07935 (WP_026737922.1, 364 aa)
  S-sulfanyl-L-cysteinyl-[protein] + uridine(34) in tRNA + AH2 + ATP = 2-thiouridine(34) in tRNA + L-cysteinyl-[protein] + A + AMP + diphosphate + H(+)
- MnmE, tRNA U34 5-carboxymethylaminomethyl modifying GTPase MnmE/TrmE (COG0486): FVE72_RS11075 (WP_026738369.1, 455 aa)
- MnmG, tRNA U34 5-carboxymethylaminomethyl modifying enzyme MnmG/GidA (COG0445): FVE72_RS00560 (WP_146966297.1, 628 aa), FVE72_RS11060 (WP_026738367.1, 634 aa)
- PcnB, tRNA nucleotidyltransferase/poly(A) polymerase (COG0617; EC 2.7.7.72): FVE72_RS06225 (WP_026737681.1, 586 aa)
  a tRNA precursor + 2 CTP + ATP = a tRNA with a 3' CCA end + 3 diphosphate
- QueA, S-adenosylmethionine:tRNA-ribosyltransferase-isomerase (queuine synthetase) (COG0809; EC 2.4.99.17): FVE72_RS08475 (WP_006807045.1, 340 aa)
  7-aminomethyl-7-carbaguanosine(34) in tRNA + S-adenosyl-L-methionine = epoxyqueuosine(34) in tRNA + adenine + L-methionine + 2 H(+)
- QueE, 7-carboxy-7-deazaguanine synthase NrdG/QueE (COG0602; EC:4.3.99.3): FVE72_RS00775 (WP_051411706.1, 171 aa)
  6-carboxy-5,6,7,8-tetrahydropterin + H(+) = 7-carboxy-7-carbaguanine + NH4(+)
- SelU, tRNA 2-selenouridine synthase SelU, contains rhodanese domain (COG2603; EC 2.5.1.-): FVE72_RS02465 (WP_026737122.1, 340 aa)
- SpoU, tRNA G18 (ribose-2'-O)-methylase SpoU (COG0566; EC 2.1.1.34): FVE72_RS05445 (WP_146966424.1, 259 aa), FVE72_RS07985 (WP_026737929.1, 232 aa)
  guanosine(18) in tRNA + S-adenosyl-L-methionine = 2'-O-methylguanosine(18) in tRNA + S-adenosyl-L-homocysteine + H(+)
- RluF, tRNA(Tyr)-35 pseudouridylate synthase RluF (COG1187): FVE72_RS00905 (WP_026736896.1, 228 aa), FVE72_RS04585 (WP_026737428.1, 235 aa)
- Tgt, Queuine/archaeosine tRNA-ribosyltransferase (COG0343; EC 2.4.2.29): FVE72_RS00990 (WP_036055972.1, 386 aa)
  7-aminomethyl-7-carbaguanine + guanosine(34) in tRNA = 7-aminomethyl-7-carbaguanosine(34) in tRNA + guanine
- TilS, tRNA(Ile)-lysidine synthase TilS/MesJ or tRNA-C32 2-thiocytidine synthase TtcA (COG0037; EC 6.3.4.19;EC 2.8.1.-): FVE72_RS03130 (WP_026737221.1, 273 aa), FVE72_RS04895 (WP_026737481.1, 453 aa), FVE72_RS07130 (WP_051411765.1, 295 aa)
  cytidine(34) in tRNA(Ile2) + L-lysine + ATP = lysidine(34) in tRNA(Ile2) + AMP + diphosphate + H(+)
- TmcAL, tRNA(Met) C34-N4-acetylcytidine synthase TmcAL (COG1323; EC 6.3.4.-): FVE72_RS03275 (WP_026737243.1, 399 aa)
- Trl1, tRNA splicing ligase (COG5324): FVE72_RS02560 (WP_026737137.1, 725 aa)
- Trm4, tRNA-C34 or C48 C5-methylase Trm4/Trm9 (COG0144; EC:2.1.1.229;EC 2.1.1.-): FVE72_RS06230 (WP_036056122.1, 439 aa)
  5-(carboxymethyl)uridine(34) in tRNA + S-adenosyl-L-methionine = 5-(2-methoxy-2-oxoethyl)uridine(34) in tRNA + S-adenosyl-L-homocysteine
- TrmA, tRNA/tmRNA/rRNA uracil-C5-methylase, TrmA/RlmC/RlmD family (COG2265; EC 2.1.1.35;EC 2.1.1.189;EC 2.1.1.190): FVE72_RS05035 (WP_026737503.1, 466 aa), FVE72_RS06020 (WP_026737648.1, 481 aa)
  uridine(54) in tRNA + S-adenosyl-L-methionine = 5-methyluridine(54) in tRNA + S-adenosyl-L-homocysteine + H(+); uridine(747) in 23S rRNA + S-adenosyl-L-methionine = 5-methyluridine(747) in 23S rRNA + S-adenosyl-L-homocysteine + H(+); uridine(1939) in 23S rRNA + S-adenosyl-L-methionine = 5-methyluridine(1939) in 23S rRNA + S-adenosyl-L-homocysteine + H(+)
- TapT, tRNA-U47 aminocarboxypropyltransferase TapT (COG1187; EC:2.5.1.25): FVE72_RS00905 (WP_026736896.1, 228 aa), FVE72_RS04585 (WP_026737428.1, 235 aa)
  a uridine in tRNA + S-adenosyl-L-methionine = a 3-[(3S)-3-amino-3-carboxypropyl]uridine in tRNA + S-methyl-5'-thioadenosine + H(+)
- TrmL, tRNA(Leu) C34 or U34 (ribose-2'-O)-methylase TrmL, contains SPOUT domain (COG0219; EC 2.1.1.207): FVE72_RS07685 (WP_026737885.1, 156 aa)
  (1) cytidine(34) in tRNA + S-adenosyl-L-methionine = 2'-O-methylcytidine(34) in tRNA + S-adenosyl-L-homocysteine + H(+). (2) 5-carboxymethylaminomethyluridine(34) in tRNA(Leu) + S-adenosyl-L-methionine = 5-carboxymethylaminomethyl-2'-O-methyluridine(34) in tRNA(Leu) + S-adenosyl-L-homocysteine + H(+)
- TrmN6, tRNA1(Val) A37 N6-methylase TrmN6 (COG4123; EC 2.1.1.223): FVE72_RS02015 (WP_026737052.1, 249 aa), FVE72_RS07125 (WP_081724195.1, 245 aa)
  adenosine(37) in tRNA1(Val) + S-adenosyl-L-methionine = N(6)-methyladenosine(37) in tRNA1(Val) + S-adenosyl-L-homocysteine + H(+)
- TrmR, tRNA 5-hydroxyU34 O-methylase TrmR/YrrM (COG4122; EC 2.1.1.-): FVE72_RS09460 (WP_006806374.1, 220 aa)
- TruA, tRNA-U38,U39,U40 pseudouridine synthase TruA (COG0101; EC 5.4.99.12): FVE72_RS01910 (WP_026737043.1, 249 aa), FVE72_RS05745 (WP_026737609.1, 298 aa)
  uridine(38/39/40) in tRNA = pseudouridine(38/39/40) in tRNA
- TruB, tRNA-U55 pseudouridine synthase TruB (COG0130; EC 5.4.99.25): FVE72_RS07695 (WP_036056153.1, 321 aa)
  uridine(55) in tRNA = pseudouridine(55) in tRNA
Not found in this genome: MiaE (COG4445), Bud32 (COG3642), Pcc1 (COG2892), MnmC (COG4121), QueC (COG0603), QueD (COG0720), QueFC (COG0780), QueG (COG1600), CCA1 (COG1746), Cgi121 (COG1617), Gcd14 (COG2519), Pus10 (COG1258), SEN2 (COG1676), TadA (COG0590), Tan1 (COG1818), Thg1 (COG4021), TiaS (COG1571), TmcA (COG1444), Trm5 (COG2520), Trm7 (COG0293), TrmFO (COG1206), TrmJ (COG0565), Dcm (COG0270), CmoB (COG0500), CmoM (COG2227), TrmK (COG2384), TrmO (COG1720), TrmY (COG1901), Trm1 (COG1867), Trm10 (COG2419), Trm14 (COG0116), TruD (COG0585), Tyw1 (COG0731), Tyw3 (COG1590),  (COG2117)

Pathway or system: tRNA modification.
